One subsystem of EMBL GEMs Desulfotomaculum putei DSM 12395, a genome-scale metabolic model of Desulfotomaculum putei DSM 12395: 72 reactions and 65 genes.
The model file names no subsystems; reactions are grouped by the subsystem or pathway that their identifiers have in BiGG, VMH, KEGG or MetaCyc, so a group may be only a fragment of its pathway.

1. 2hh24dd hydratase
   H2O + 2-Hydroxyhepta-2-4-dienedioate → 2,4-Dihydroxyhept-2-enedioate  (cytosol)
   Genes: WP_073239471.1

2. 2,4-dihydroxyhept-2-ene-1,7-dioic acid aldolase, EC 4.1.2.52
   2,4-Dihydroxyhept-2-enedioate → Pyruvate + Succinic semialdehyde  (cytosol)

3. 3-(3-hydroxy-phenyl)propionate hydroxylase, EC 1.14.13.127
   3-(3-hydroxy-phenyl)propionate + H+ + NADH + O2 → 3-(2,3-Dihydroxyphenyl)propanoate + H2O + NAD+  (cytosol)

4. 2,3-dihydroxypheylpropionate 1,2-dioxygenase, EC 1.13.11.16
   3-(2,3-Dihydroxyphenyl)propanoate + O2 → H+ + 2-Hydroxy-6-oxonona-2,4-diene-1,9-dioate  (cytosol)

5. 2-hydroxy-6-ketonona-2,4-dienedioic acid hydrolase, EC 3.7.1.14
   H2O + 2-Hydroxy-6-oxonona-2,4-diene-1,9-dioate → H+ + 2-Oxopent-4-enoate + Succinate  (cytosol)

6. 2-oxopent-4-enoate hydratase, EC 4.2.1.80
   H2O + 2-Oxopent-4-enoate → 4-Hydroxy-2-oxopentanoate  (cytosol)
   Genes: WP_073239471.1

7. 4-hydroxy-2-oxopentanoate aldolase, EC 4.1.3.39
   4-Hydroxy-2-oxopentanoate → Acetaldehyde + Pyruvate  (cytosol)
   Genes: WP_073239473.1

8. Acetaldehyde:ferredoxin oxidoreductase
   Acetaldehyde + H2O + Ferredoxin (oxidized form 4:2) → Acetate + 3 H+ + Ferredoxin (reduced form 4:2)  (cytosol)
   Genes: WP_073238736.1

9. Butyraldehyde:ferredoxin oxidoreductase
   Butanal + H2O + Ferredoxin (oxidized form 4:2) ⇌ Butyrate (n-C4:0) + 3 H+ + Ferredoxin (reduced form 4:2)  (cytosol)
   Genes: WP_073238736.1

10. Pyruvate synthase
   2-Oxobutanoate + CoA + Ferredoxin (oxidized form 4:2) ⇌ CO2 + H+ + Propanoyl-CoA + Ferredoxin (reduced form 4:2)  (cytosol)
   Genes: WP_073239486.1 and WP_073239487.1 and WP_073239488.1 and WP_073239489.1

11. 4-methyl-2-oxopentaoate dehydrogenase (ferredoxin)
   4-Methyl-2-oxopentanoate + CoA + Ferredoxin (oxidized form 4:2) ⇌ CO2 + H+ + Isovaleryl-CoA + Ferredoxin (reduced form 4:2)  (cytosol)
   Genes: WP_073239486.1 and WP_073239487.1 and WP_073239488.1 and WP_073239489.1

12. 3-methyl-2-oxobutanoate dehydrogenase (ferredoxin)
   3-Methyl-2-oxobutanoate + CoA + Ferredoxin (oxidized form 4:2) ⇌ CO2 + H+ + Isobutyryl-CoA + Ferredoxin (reduced form 4:2)  (cytosol)
   Genes: WP_073239486.1 and WP_073239487.1 and WP_073239488.1 and WP_073239489.1

13. 3-methyl-2-oxopentanoate dehydrogenase (ferredoxin)
   (S)-3-Methyl-2-oxopentanoate + CoA + Ferredoxin (oxidized form 4:2) ⇌ CO2 + H+ + 2-Methylbutanoyl-CoA + Ferredoxin (reduced form 4:2)  (cytosol)
   Genes: WP_073239486.1 and WP_073239487.1 and WP_073239488.1 and WP_073239489.1

14. 3-oxoacid CoA-transferase (Succinyl-CoA: 3-methylbutanoate)
   Succinyl-CoA + 3-Methylbutanoic acid ⇌ Succinate + Isovaleryl-CoA  (cytosol)
   Genes: WP_073236772.1

15. Phosphate acetyltransferase, EC 2.3.1.8
   Phosphate + Propanoyl-CoA → CoA + Propanoyl phosphate  (cytosol)
   Genes: WP_073239546.1

16. Propionate kinase, EC 2.7.2.15
   ADP + Propanoyl phosphate ⇌ ATP + Propionate (n-C3:0)  (cytosol)
   Genes: WP_073237706.1

17. 5-dehydro-D-gluconate reductase, EC 1.1.1.69
   5-Dehydro-D-gluconate + H+ + NADPH ⇌ D-Gluconate + NADP+  (cytosol)
   Genes: WP_073239951.1

18. N-Acetylneuraminate lyase, EC 4.1.3.3
   N-Acetylneuraminate → N-Acetyl-D-mannosamine + Pyruvate  (cytosol)

19. N-acetyl-D-mannosamine kinase, EC 2.7.1.60
   N-Acetyl-D-mannosamine + ATP → N-Acetyl-D-mannosamine 6-phosphate + ADP + H+  (cytosol)

20. N-acetylmannosamine 6-phosphate epimerase, EC 5.1.3.9
   N-Acetyl-D-mannosamine 6-phosphate ⇌ N-Acetyl-D-glucosamine 6-phosphate  (cytosol)

21. N-acetylglucosamine-6-phosphate deacetylase, EC 3.5.1.25
   N-Acetyl-D-glucosamine 6-phosphate + H2O → Acetate + D-Glucosamine 6-phosphate  (cytosol)
   Genes: WP_073239287.1

22. Alcohol dehydrogenase (methanol), EC 1.1.1.244
   Methanol + NAD+ ⇌ Formaldehyde + H+ + NADH  (cytosol)
   Genes: WP_073238745.1

23. Alcohol dehydrogenase (glycerol), EC 1.1.1.72
   D-Glyceraldehyde + H+ + NADH ⇌ Glycerol + NAD+  (cytosol)
   Genes: WP_073238748.1 or (WP_073235372.1 and WP_073240112.1)

24. Glycerol kinase, EC 2.7.1.30
   ATP + Glycerol → ADP + Glycerol 3-phosphate + H+  (cytosol)
   Genes: WP_073239725.1

25. Glycerol-3-phosphate dehydrogenase (NADP), EC 1.1.1.94
   Glycerol 3-phosphate + NADP+ ⇌ Dihydroxyacetone phosphate + H+ + NADPH  (cytosol)
   Genes: WP_073238554.1

26. Alkaline phosphatase, EC 3.1.3.2
   Dihydroxyacetone phosphate + H2O → Dihydroxyacetone + Phosphate  (cytosol)
   Genes: WP_073235596.1

27. Tagatose-bisphosphate aldolase, EC 4.1.2.40
   D-Tagatose 1,6-biphosphate ⇌ Dihydroxyacetone phosphate + Glyceraldehyde 3-phosphate  (cytosol)

28. Alcohol dehydrogenase (butanol), EC 1.1.1, 1.1.1.-
   NAD+ + Butanol ⇌ Butanal + H+ + NADH  (cytosol)
   Genes: WP_073238745.1 or WP_073238748.1

29. Allantoate amidohydrolase, EC 3.5.3.9
   Allantoate + 2 H+ + 2 H2O → CO2 + 2 Ammonium + (-)-Ureidoglycolate  (cytosol)

30. L-fucose isomerase, EC 5.3.1.3
   D Arabinose ⇌ D-Ribulose  (cytosol)
   Genes: WP_084127610.1

31. 3,5-cyclic-nucleotide phosphodiesterase
   H2O + Cyclic diguanosine monophosphate → H+ + 5-Phosphoguanylyl(3->5)guanosine  (cytosol)
   Genes: WP_073235760.1 or WP_073236416.1 or WP_073236756.1 or WP_073237793.1 or WP_073238051.1 or WP_084127656.1 or WP_084127702.1

32. Cytidine hydrolase, EC 3.2.2.8
   Cytidine + H2O → Cytosine + D-Ribose  (cytosol)
   Genes: WP_073240097.1

33. Ribokinase, EC 2.7.1.15
   ATP + D-Ribose → ADP + H+ + Alpha-D-Ribose 5-phosphate  (cytosol)
   Genes: WP_073235837.1 or WP_073240102.1

34. Phosphopentomutase, EC 5.4.2, 5.4.2.2, 5.4.2.7
   Alpha-D-Ribose 1-phosphate ⇌ Alpha-D-Ribose 5-phosphate  (cytosol)
   Genes: WP_073236346.1 or WP_073239498.1

35. 2-dehydro-3-deoxygluconokinase, EC 2.7.1.45
   2-Dehydro-3-deoxy-D-gluconate + ATP → 2-Dehydro-3-deoxy-D-gluconate 6-phosphate + ADP + H+  (cytosol)
   Genes: WP_073239944.1

36. Deoxyribokinase, EC 2.7.1.15
   ATP + Deoxyribose → 2-Deoxy-D-ribose 5-phosphate + ADP + H+  (cytosol)
   Genes: WP_073235837.1

37. Deoxyribose-phosphate aldolase, EC 4.1.2.4
   2-Deoxy-D-ribose 5-phosphate → Acetaldehyde + Glyceraldehyde 3-phosphate  (cytosol)
   Genes: WP_073238322.1

38. Phosphopentomutase 2 (deoxyribose), EC 5.4.2.7
   2-Deoxy-D-ribose 1-phosphate ⇌ 2-Deoxy-D-ribose 5-phosphate  (cytosol)
   Genes: WP_073239498.1

39. Beta-fructofuranosidase, EC 3.2.1.26
   H2O + Sucrose 6-phosphate → D-Fructose + D-Glucose 6-phosphate  (cytosol)
   Genes: WP_073234886.1

40. Hexokinase (D-fructose:ATP), EC 2.7.1.4
   ATP + D-Fructose → ADP + D-Fructose 6-phosphate + H+  (cytosol)
   Genes: WP_073233848.1 or WP_084127627.1

41. Mannose-6-phosphate isomerase, EC 5.3.1.8
   D-Mannose 6-phosphate ⇌ D-Fructose 6-phosphate  (cytosol)
   Genes: WP_073236803.1 or WP_073236819.1

42. Xylose isomerase, EC 5.3.1.5
   D-Glucose ⇌ D-Fructose  (cytosol)

43. Phosphoglucomutase, EC 5.4.2.5
   D-Glucose 1-phosphate ⇌ D-Glucose 6-phosphate  (cytosol)
   Genes: WP_073236346.1 or WP_073237075.1

44. A-galactosidase (melibiose), EC 3.2.1.22
   H2O + Melibiose → D-Galactose + D-Glucose  (cytosol)
   Genes: WP_073233962.1

45. Galactokinase, EC 2.7.1.6
   ATP + D-Galactose ⇌ ADP + Alpha-D-Galactose 1-phosphate + H+  (cytosol)
   Genes: WP_073236372.1

46. UDPglucose--hexose-1-phosphate uridylyltransferase, EC 2.7.7.12
   Alpha-D-Galactose 1-phosphate + UDPglucose ⇌ D-Glucose 1-phosphate + UDPgalactose  (cytosol)

47. UDPglucose 4-epimerase, EC 5.1.3.2
   UDPglucose ⇌ UDPgalactose  (cytosol)
   Genes: WP_073236349.1 or WP_073237362.1 or WP_073239265.1 or WP_084127722.1

48. Galactitol-1-phosphate dehydrogenase, EC 1.1.1.251, 1.1.1.
   Galactitol 1-phosphate + NAD+ ⇌ H+ + NADH + D-Tagatose 6-phosphate  (cytosol)

49. Phosphofructokinase, EC 2.7.1.56
   ATP + D-Tagatose 6-phosphate → ADP + H+ + D-Tagatose 1,6-biphosphate  (cytosol)
   Genes: WP_073234646.1 or WP_073238824.1

50. Hexokinase (D-mannose:ATP), EC 2.7.1.7
   ATP + D-Mannose → ADP + H+ + D-Mannose 6-phosphate  (cytosol)
   Genes: WP_073233848.1

51. Phosphomannomutase, EC 5.4.2.8
   D-Mannose 1-phosphate ⇌ D-Mannose 6-phosphate  (cytosol)
   Genes: WP_073236346.1 or WP_073236809.1 or WP_073238880.1

52. Hydroxypyruvate reductase (NADH), EC 1.1.1.81
   H+ + Hydroxypyruvate + NADH → (R)-Glycerate + NAD+  (cytosol)
   Genes: WP_073235381.1 or WP_073238998.1 or WP_073239943.1

53. Lacaldehyde reductase (S-propane-1,2-diol forming), EC 1.1.1.77
   H+ + L-Lactaldehyde + NADH ⇌ (S)-Propane-1,2-diol + NAD+  (cytosol)
   Genes: WP_073240120.1

54. Maltose trehalose isomerase, EC 5.4.99.16
   Trehalose ⇌ Maltose  (cytosol)

55. Amylomaltase (maltotriose), EC 2.4.1.25
   Maltose + Maltotriose → D-Glucose + Maltotetraose  (cytosol)
   Genes: WP_073233965.1

56. Amylomaltase (maltotetraose), EC 2.4.1.25
   Maltose + Maltotetraose → D-Glucose + Maltopentaose  (cytosol)
   Genes: WP_073233965.1

57. Amylomaltase (maltopentaose), EC 2.4.1.25
   Maltose + Maltopentaose → D-Glucose + Maltohexaose  (cytosol)
   Genes: WP_073233965.1

58. Amylomaltase (maltohexaose), EC 2.4.1.25
   Maltose + Maltohexaose → D-Glucose + Maltoheptaose  (cytosol)
   Genes: WP_073233965.1

59. Maltodextrin glucosidase (maltoheptaose), EC 3.2.1.20
   H2O + Maltoheptaose → D-Glucose + Maltohexaose  (cytosol)
   Genes: WP_073233962.1

60. Maltodextrin glucosidase (maltohexaose), EC 3.2.1.20
   H2O + Maltohexaose → D-Glucose + Maltopentaose  (cytosol)
   Genes: WP_073233962.1

61. Maltodextrin glucosidase (maltopentaose), EC 3.2.1.74
   H2O + Maltopentaose → D-Glucose + Maltotetraose  (cytosol)
   Genes: WP_073233962.1

62. Maltodextrin glucosidase (maltotetraose)
   H2O + Maltotetraose → D-Glucose + Maltotriose  (cytosol)
   Genes: WP_073233962.1

63. Maltodextrin glucosidase (maltotriose), EC 3.2.1.20
   H2O + Maltotriose → D-Glucose + Maltose  (cytosol)
   Genes: WP_073233962.1

64. 2-Oxobutanoate formate lyase, EC 2.3.1.54
   2-Oxobutanoate + CoA → Formate + Propanoyl-CoA  (cytosol)
   Genes: WP_073240044.1 and WP_073240064.1

65. Phenylacetate-CoA ligase, EC 6.2.1.30
   ATP + CoA + Phenylacetic acid → AMP + Phenylacetyl-CoA + Diphosphate  (cytosol)
   Genes: WP_073238266.1 or WP_073238440.1 or WP_073239295.1

66. Phosphoglycolate phosphatase, EC 3.1.3.18
   2-Phosphoglycolate + H2O → Glycolate + Phosphate  (cytosol)
   Genes: WP_073235751.1 or WP_084127725.1

67. Glycolate oxidase
   Glycolate + Menaquinone 8 → Glyoxylate + Menaquinol 8  (cytosol)
   Genes: WP_073236622.1 and WP_073236630.1

68. Propanal:ferredoxin oxidoreductase
   H2O + Propanal + Ferredoxin (oxidized form 4:2) → 3 H+ + Propionate (n-C3:0) + Ferredoxin (reduced form 4:2)  (cytosol)
   Genes: WP_073238736.1

69. Sucrose hydrolyzing enzyme, EC 3.2.1.48
   H2O + Sucrose → D-Fructose + D-Glucose  (cytosol)
   Genes: WP_073234886.1

70. Uridine hydrolase, EC 3.2.2.3
   H2O + Uridine → D-Ribose + Uracil  (cytosol)
   Genes: WP_073240097.1

71. Xylose isomerase, EC 5.3.1.5
   D-Xylose ⇌ D-Xylulose  (cytosol)

72. Xylulokinase, EC 2.7.1.17
   ATP + D-Xylulose → ADP + H+ + D-Xylulose 5-phosphate  (cytosol)
   Genes: WP_073235863.1

Subsystem: Alternate Carbon Metabolism